Organism: Brassica rapa
Source: MapMan bin assignment (PLAZA 5.0)

Genes assigned to this bin (1):
- BraA05t22012Z

MapMan bin: RNA processing > organelle machinery > RNA modification > C-to-U RNA editing > PPR-type RNA editing factor activities > RNA editing factor (PPME)
Identifier: 16.11.3.3.4.58
Parent bin: RNA processing > organelle machinery > RNA modification > C-to-U RNA editing > PPR-type RNA editing factor activities
